EMBL GEMs Salinisphaera shabanensis E1L3A: Purine metabolism
Organism: Salinisphaera shabanensis E1L3A
3 reactions and 2 genes.
The model file names no subsystems; reactions are grouped by the subsystem or pathway that their identifiers have in BiGG, VMH, KEGG or MetaCyc, so a group may be only a fragment of its pathway.

reaction | equation | compartment | EC | gene rule | PMID
ALLTNt2r: Allantoin transport in via proton symport | Allantoin [extracellular space] + H+ [extracellular space] <=> Allantoin [cytosol] + H+ [cytosol] | several | - | WP_006913850.1 | -
DADNK: Deoxyadenosine kinase | ATP + Deoxyadenosine => ADP + DAMP + H+ | cytosol | 2.7.1.76 | - | -
DGNSK: Deoxyguanosine kinase | ATP + Deoxyguanosine => ADP + DGMP + H+ | cytosol | 2.7.1.113, 2.7.1.145, 2.7.1.74 | WP_006914296.1 | -

Genes: WP_006913850.1, WP_006914296.1